LPS lipid A biosynthesis in Xenorhabdus khoisanae

Class: Bacterial outer membrane biogenesis. Proteins placed by automatic annotation (unreviewed entries).

Member: UDP-N-acetylglucosamine diphosphorylase (EC 2.7.7.23); glucosamine-1-phosphate N-acetyltransferase (EC 2.3.1.157). Genes: glmU (AB204_06505, A0A0J5FUH1)
  N-acetyl-alpha-D-glucosamine 1-phosphate + UTP + H(+) = UDP-N-acetyl-alpha-D-glucosamine + diphosphate [RHEA:13509]
  alpha-D-glucosamine 1-phosphate + acetyl-CoA = N-acetyl-alpha-D-glucosamine 1-phosphate + CoA + H(+) [RHEA:13725]
